# Protein homeostasis > ubiquitin-proteasome system > ubiquitin-fold protein deconjugation > RUB deconjugation > deneddylase activities > hydrolase (UCH1/2)

Organism: Arabidopsis thaliana
Source: MapMan bin assignment (MapMan store resource 532)

Genes assigned to this bin (2):
- UCH1 (Peptidase C12, ubiquitin carboxyl-terminal hydrolase 1)
- UCH2 (Peptidase C12, ubiquitin carboxyl-terminal hydrolase 1)

Identifier: 19.2.3.3.2.1
Parent bin: Protein homeostasis > ubiquitin-proteasome system > ubiquitin-fold protein deconjugation > RUB deconjugation > deneddylase activities
